# Cell wall organisation > hemicellulose > heteromannan > modification and degradation > endo-beta-1,4-mannanase

Organism: Schrenkiella parvula
Source: MapMan bin assignment (PLAZA 5.0)

Genes assigned to this bin (6):
Sp3g09220 Sp1g01390 Sp2g30260 Sp6g41180 Sp3g33920 Sp7g26280

Identifier: 21.2.3.2.2
Parent bin: Cell wall organisation > hemicellulose > heteromannan > modification and degradation
